One subsystem of AGORA2 Bacillus cereus Rock1 3, a genome-scale metabolic model of Bacillus cereus Rock1 3, version 2.01: 13 reactions and 16 genes.

1. 3,4-Dihydroxy-2-butanone-4-phosphate synthase, EC 4.1.99.12
   D-ribulose 5-phosphate(2-) => 3,4-dihydroxy-2-butanone 4-phosphate + Formate + proton  (cytosol)
   Genes: 526981.3.4368_6.peg

2. riboflavin synthase, EC 2.5.1.9
   4-(1-D-Ribitylamino)-5-aminouracil + 3,4-dihydroxy-2-butanone 4-phosphate => 6,7-Dimethyl-8-(1-D-ribityl)lumazine + 2 Water + hydrogenphosphate  (cytosol)
   Genes: 526981.3.4367_8.peg

3. riboflavin synthase, EC 2.5.1.9
   2 6,7-Dimethyl-8-(1-D-ribityl)lumazine => 4-(1-D-Ribitylamino)-5-aminouracil + Riboflavin  (cytosol)
   Genes: 526981.3.4369_10.peg

4. Riboflavin Kinase, EC 2.7.1.26
   ATP + Riboflavin => ADP + FMN + proton  (cytosol)
   Genes: 526981.3.4139_17_19.peg

5. FMN Adenylyltransferase, EC 2.7.7.2
   ATP + FMN + proton => Flavin adenine dinucleotide oxidized + Diphosphate  (cytosol)
   Genes: 526981.3.4139_17_19.peg

6. diaminohydroxyphosphoribosylaminopryrimidine deaminase (25drapp), EC 3.5.4.26
   2,5-Diamino-6-(ribosylamino)-4-(3H)-pyrimidinone 5-phosphate + Water + proton => 5-Amino-6-(5-phosphoribosylamino)uracil + Ammonium  (cytosol)
   Genes: 526981.3.4370_2_5.peg

7. 5-amino-6-(5-phosphoribosylamino)uracil reductase, EC 1.1.1.193
   5-Amino-6-(5-phosphoribosylamino)uracil + proton + Nicotinamide adenine dinucleotide phosphate - reduced => 5-Amino-6-(5-phosphoribitylamino)uracil + Nicotinamide adenine dinucleotide phosphate  (cytosol)
   Genes: 526981.3.4370_2_5.peg

8. pyrimidine phosphatase, EC 3.1.3.-
   5-Amino-6-(5-phosphoribitylamino)uracil + Water => 4-(1-D-Ribitylamino)-5-aminouracil + hydrogenphosphate  (cytosol)

9. Ferroxidase, EC 1.16.3.1
   4 Fe2+ + 4 proton + O2 => 4 Fe3+ + 2 Water  (cytosol)
   Genes: BCERE0017_RS24680 or BCERE0017_RS09175

10. GTP cyclohydrolase II, EC 3.5.4.25
   GTP + 3 Water => 2,5-Diamino-6-hydroxy-4-(5-phosphoribosylamino)-pyrimidine + Formate + 2 proton + Diphosphate  (cytosol)
   Genes: 526981.3.4368_6.peg

11. diaminohydroxyphosphoribosylaminopyrimidine deaminase, EC 3.5.4.26
   2,5-Diamino-6-hydroxy-4-(5-phosphoribosylamino)-pyrimidine + Water + proton => 5-Amino-6-(5-phosphoribosylamino)uracil + Ammonium  (cytosol)
   Genes: BCERE0017_RS18925 and BCERE0017_RS18925

12. GTP diphosphokinase, EC 2.7.6.5
   ATP + GTP => AMP + Guanosine 3-diphosphate 5-triphosphate + proton  (cytosol)
   Genes: BCERE0017_RS20800 or (WP_001262805.1 or BCERE0017_RS20355 or I0K03_RS21215 [WP_000456209.1] or I0K03_RS05915 [WP_001081482.1] or BCERE0017_RS05320)

13. 5-Nucleotidase (dTMP), EC 3.1.3.35, 3.1.3.5, 3.1.3.89
   Water + NMN => hydrogenphosphate + N-Ribosylnicotinamide  (cytosol)
   Genes: BCERE0017_RS18970 or BCERE0017_RS14495

Genes: 526981.3.4370_2_5.peg, 526981.3.4368_6.peg, BCERE0017_RS18925, BCERE0017_RS24680, BCERE0017_RS09175, 526981.3.4139_17_19.peg, BCERE0017_RS20800, WP_001262805.1, BCERE0017_RS20355, I0K03_RS21215, I0K03_RS05915, BCERE0017_RS05320, BCERE0017_RS18970, BCERE0017_RS14495, 526981.3.4367_8.peg, 526981.3.4369_10.peg

Subsystem: Vitamin B2 metabolism